Anaplerotic Reactions in Nitrosomonas eutropha C91
Subsystem of EMBL GEMs Nitrosomonas eutropha C91, a genome-scale metabolic model of Nitrosomonas eutropha C91. It holds 5 reactions and 3 genes.
The model file names no subsystems; reactions are grouped by the subsystem or pathway that their identifiers have in BiGG, VMH, KEGG or MetaCyc, so a group may be only a fragment of its pathway.

reaction | equation | compartment | EC | gene rule | PMID
MALS: Malate synthase | Acetyl-CoA + Glyoxylate + H2O -> CoA + H+ + L-Malate | cytosol | 2.3.3.9 | - | -
ME1: Malic enzyme (NAD) | L-Malate + NAD+ -> CO2 + NADH + Pyruvate | cytosol | 1.1.1.39 | WP_011633709.1 | -
PPA: Inorganic diphosphatase | H2O + Diphosphate -> H+ + 2 Phosphate | cytosol | 3.6.1.1 | WP_011635314.1 | -
PPA2: Inorganic triphosphatase | H2O + Inorganic triphosphate -> H+ + Phosphate + Diphosphate | cytosol | 3.6.1.25 | WP_011635314.1 | -
PPC: Phosphoenolpyruvate carboxylase | CO2 + H2O + Phosphoenolpyruvate -> H+ + Oxaloacetate + Phosphate | cytosol | 4.1.1.31 | WP_011634115.1 | -

Genes: WP_011633709.1, WP_011635314.1, WP_011634115.1